One carbon pool by folate - Bordetella pertussis 137
KEGG pathway bpeu00670
Organism: Bordetella pertussis 137 (Prokaryotes > Bacteria > Betaproteobacteria > Bordetella)
Genes are placed on KEGG's reference pathway by orthology. The organism may not use every step.
Class: Metabolism > Metabolism of cofactors and vitamins

[C1-unit interconversion, prokaryotes (module M00140, partly present)]
Step 1: Tetrahydrofolate <=> 5,10-Methylenetetrahydrofolate. 5,10-Methylenetetrahydrofolate + Glycine + H2O <=> Tetrahydrofolate + L-Serine (R00945, EC 2.1.2.1). Catalysed by glycine hydroxymethyltransferase: glyA (Q425_24050).
Step 2: 5,10-Methylenetetrahydrofolate <=> 5,10-Methenyltetrahydrofolate. 5,10-Methylenetetrahydrofolate + NADP+ <=> 5,10-Methenyltetrahydrofolate + NADPH (R01220, EC 1.5.1.5). Catalysed by methylenetetrahydrofolate dehydrogenase (NADP+) / methenyltetrahydrofolate cyclohydrolase: folC (Q425_21010), folD (Q425_9260).
Step 3: 5,10-Methenyltetrahydrofolate <=> 10-Formyltetrahydrofolate. 5,10-Methenyltetrahydrofolate + H2O <=> 10-Formyltetrahydrofolate + H+ (R01655, EC 3.5.4.9). Catalysed by methylenetetrahydrofolate dehydrogenase (NADP+) / methenyltetrahydrofolate cyclohydrolase: folC, folD.
Step 4: 10-Formyltetrahydrofolate <=> Tetrahydrofolate. Reaction R00943. No gene is listed for this step.

[Methionine degradation (module M00035, partly present)]
Step 1: L-Methionine => S-Adenosyl-L-methionine. Orthophosphate + Diphosphate + S-Adenosyl-L-methionine <=> ATP + L-Methionine + H2O (R00177, EC 2.5.1.6). Catalysed by S-adenosylmethionine synthetase: metK (Q425_30520).
Step 2: S-Adenosyl-L-methionine => S-Adenosyl-L-homocysteine. Reaction R04858. No gene is listed for this step.
Step 3: S-Adenosyl-L-homocysteine => L-Homocysteine. S-Adenosyl-L-homocysteine + H2O <=> Adenosine + L-Homocysteine (R00192, EC 3.13.2.1). Catalysed by adenosylhomocysteinase: acyH (Q425_30490).
Step 4: L-Serine + L-Homocysteine => L-Cystathionine. Reaction R01290. No gene is listed for this step.

[Further reactions]
  5-Methyltetrahydrofolate <=> Tetrahydrofolate. 5-Methyltetrahydrofolate + L-Homocysteine <=> Tetrahydrofolate + L-Methionine (R00946, EC 2.1.1.13). Catalysed by 5-methyltetrahydrofolate--homocysteine methyltransferase: metH (Q425_38530).
  Tetrahydrofolate <=> 5,10-Methylenetetrahydrofolate. [Protein]-S8-aminomethyldihydrolipoyllysine + Tetrahydrofolate <=> Dihydrolipoylprotein + 5,10-Methylenetetrahydrofolate + Ammonia (R04125, EC 2.1.2.10). Catalysed by glycine cleavage system T protein (aminomethyltransferase): gcvT (Q425_3110).
  5,10-Methylenetetrahydrofolate <=> Dihydrofolate. dUMP + 5,10-Methylenetetrahydrofolate <=> Dihydrofolate + dTMP (R02101, EC 2.1.1.45). Catalysed by thymidylate synthase: thyA (Q425_31320).
  Dihydrofolate <=> Tetrahydrofolate. Tetrahydrofolate + NAD+ <=> Dihydrofolate + NADH + H+ (R00936, EC 1.5.1.3). Catalysed by dihydrofolate reductase: folA (Q425_31330).
  Dihydrofolate <=> Tetrahydrofolate. Tetrahydrofolate + NADP+ <=> Dihydrofolate + NADPH + H+ (R00939, EC 1.5.1.3). Catalysed by dihydrofolate reductase: folA.
  5,10-Methylenetetrahydrofolate => 5-Methyltetrahydrofolate. 5-Methyltetrahydrofolate + NAD+ <=> 5,10-Methylenetetrahydrofolate + NADH + H+ (R07168, EC 1.5.1.54). Catalysed by methylenetetrahydrofolate reductase (NADH): Q425_30470.
  5,10-Methenyltetrahydrofolate => Folinic acid. Folinic acid <=> 5,10-Methenyltetrahydrofolate + H2O (R02300, EC 2.1.2.10). Catalysed by glycine cleavage system T protein (aminomethyltransferase): gcvT.
  Folinic acid => 5,10-Methenyltetrahydrofolate. ATP + Folinic acid + H+ <=> ADP + Orthophosphate + 5,10-Methenyltetrahydrofolate (R02301, EC 6.3.3.2). Catalysed by 5-formyltetrahydrofolate cyclo-ligase: Q425_30410.
  10-Formyltetrahydrofolate => Tetrahydrofolate. 10-Formyltetrahydrofolate + H2O <=> Formate + Tetrahydrofolate (R00944, EC 3.5.1.10). Catalysed by formyltetrahydrofolate deformylase: purU (Q425_21090), purU (Q425_32340).
  10-Formyltetrahydrofolate <=> Tetrahydrofolate. 10-Formyltetrahydrofolate + 1-(5'-Phosphoribosyl)-5-amino-4-imidazolecarboxamide <=> Tetrahydrofolate + 1-(5'-Phosphoribosyl)-5-formamido-4-imidazolecarboxamide (R04560, EC 2.1.2.3). Catalysed by phosphoribosylaminoimidazolecarboxamide formyltransferase / IMP cyclohydrolase: purH (Q425_6900).
  Folate => Tetrahydrofolate. Tetrahydrofolate + 2 NAD+ <=> Folate + 2 NADH + 2 H+ (R00937, EC 1.5.1.3). Catalysed by dihydrofolate reductase: folA.
  Folate => Tetrahydrofolate. Tetrahydrofolate + 2 NADP+ <=> Folate + 2 NADPH + 2 H+ (R00940, EC 1.5.1.3). Catalysed by dihydrofolate reductase: folA.
  Folate <=> Dihydrofolate. Dihydrofolate + NAD+ <=> Folate + NADH + H+ (R02235, EC 1.5.1.3). Catalysed by dihydrofolate reductase: folA.
  Folate <=> Dihydrofolate. Dihydrofolate + NADP+ <=> Folate + NADPH + H+ (R02236, EC 1.5.1.3). Catalysed by dihydrofolate reductase: folA.

[Other genes on the map]
  gcvP (Q425_3130): glycine dehydrogenase [K00281; EC 1.4.4.2]
  odhL (Q425_10570): dihydrolipoamide dehydrogenase [K00382; EC 1.8.1.4]
  Q425_19060: dihydrolipoamide dehydrogenase [K00382; EC 1.8.1.4]
  lpdA (Q425_3630): dihydrolipoamide dehydrogenase [K00382; EC 1.8.1.4]
  lpdA (Q425_9310): dihydrolipoamide dehydrogenase [K00382; EC 1.8.1.4]
  gcvH (Q425_3120): glycine cleavage system protein H [K02437]

[Modules complete in this genome]
  Glycine cleavage system (M00621)
